A KEGG organism pathway
Organism: Balaenoptera acutorostrata scammoni (minke whale) (Eukaryotes > Animals > Mammals > Artiodactyla)
Genes are placed on KEGG's reference pathway by orthology. The organism may not use every step.

[Interactions and regulation (reference wiring, genes placed by orthology)]
* Cholic acid/Chenodeoxycholate/Taurocholate binds NR1H4.
* NR1H4 binds RXRA.
* NR1H4 induces expression of NR0B2, ABCB11 and ABCC2.
* NR0B2 represses expression of 102998844 [CYP7A1], SLCO1A2/SLCO1B3 and SLC10A1.
* NR1H4 induces expression of ABCB4 and the complex of SLC51A + SLC51B.
* SCTR/103018074 [SCTR] activates GNAS/103004158 [GNAS].
* GNAS/103004158 [GNAS] activates ADCY1 group (ADCY1, ADCY2, ADCY3, ADCY4, ADCY5, ADCY6, ADCY7, ADCY8, ADCY9).
* ADCY1 group activates 3',5'-Cyclic AMP.
* 3',5'-Cyclic AMP activates PRKACA/PRKACB.
* PRKACA/PRKACB activates CFTR.

[Genes]
* 103000968: 3-hydroxy-3-methylglutaryl-coenzyme A reductase-like [K00021; EC 1.1.1.34]
* HMGCR (103010372): 3-hydroxy-3-methylglutaryl-CoA reductase [K00021; EC 1.1.1.34]
* 103020890: 3-hydroxy-3-methylglutaryl-coenzyme A reductase-like [K00021; EC 1.1.1.34]
* 102998844: cholesterol 7-alpha-monooxygenase-like [K00489; EC 1.14.14.23]
* 103006095: acyl-coenzyme A amino acid N-acyltransferase 2-like [K00659; EC 2.3.1.65, 3.1.2.27, 3.1.2.2]
* BAAT (103017253): bile acid-CoA:amino acid N-acyltransferase [K00659; EC 2.3.1.65, 3.1.2.27, 3.1.2.2]
* 103008900: UDP-glucuronosyltransferase 2B17-like [K00699; EC 2.4.1.17]
* UGT2A3 (103009971): UDP glucuronosyltransferase family 2 member A3 [K00699; EC 2.4.1.17]
* UGT1A3 (103011957): UDP glucuronosyltransferase 1 family, polypeptide A3 [K00699; EC 2.4.1.17]
* EPHX1 (103003233): epoxide hydrolase 1 [K01253; EC 3.3.2.9]
* FXYD2 (102999896): FXYD domain containing ion transport regulator 2 [K01538]
* ATP1A1 (102998568): ATPase Na+/K+ transporting subunit alpha 1 [K01539; EC 7.2.2.13]
* ATP1A4 (103005321): ATPase Na+/K+ transporting subunit alpha 4 [K01539; EC 7.2.2.13]
* ATP1A2 (103005600): ATPase Na+/K+ transporting subunit alpha 2 [K01539; EC 7.2.2.13]
* ATP1A3 (103011003): ATPase Na+/K+ transporting subunit alpha 3 [K01539; EC 7.2.2.13]
* ATP1B4 (103001473): ATPase Na+/K+ transporting family member beta 4 [K01540]
* ATP1B2 (103004536): ATPase Na+/K+ transporting subunit beta 2 [K01540]
* ATP1B1 (103009756): ATPase Na+/K+ transporting subunit beta 1 [K01540]
* ATP1B3 (103014131): ATPase Na+/K+ transporting subunit beta 3 [K01540]
* SLCO1A2 (103005995): solute carrier organic anion transporter family member 1A2 [K03460]
* PRKACA (103000011): protein kinase cAMP-activated catalytic subunit alpha [K04345; EC 2.7.11.11]
* PRKACB (103008319): protein kinase cAMP-activated catalytic subunit beta [K04345; EC 2.7.11.11]
* SCTR (103005092): secretin receptor [K04588]
* 103018074: secretin receptor-like [K04588]
* 103004158: neuroendocrine secretory protein 55-like [K04632]
* GNAS (103004432): GNAS complex locus [K04632]
* KCNN2 (103003546): potassium calcium-activated channel subfamily N member 2 [K04943]
* CFTR (103004581): cystic fibrosis transmembrane conductance regulator [K05031; EC 5.6.1.6]
* SLCO1B3 (103005519): solute carrier organic anion transporter family member 1B3 [K05043]
* ABCB1 (103005128): ATP binding cassette subfamily B member 1 [K05658; EC 7.6.2.2]
* ABCB4 (103002339): ATP binding cassette subfamily B member 4 [K05659; EC 7.6.2.2]
* ABCB11 (103003695): ATP binding cassette subfamily B member 11 [K05664]
* ABCC2 (103012547): ATP binding cassette subfamily C member 2 [K05666]
* ABCC3 (103017508): ATP binding cassette subfamily C member 3 [K05667]
* ABCC4 (103007367): ATP binding cassette subfamily C member 4 [K05673]
* ABCG2 (103003502): ATP binding cassette subfamily G member 2 (Junior blood group) [K05681]
* ABCG5 (103011294): ATP binding cassette subfamily G member 5 [K05683]
* ABCG8 (103011013): ATP binding cassette subfamily G member 8 [K05684]
* SLC9A1 (103013771): solute carrier family 9 member A1 [K05742]
* SLC2A1 (103013089): solute carrier family 2, facilitated glucose transporter member 1-like [K07299]
* ADCY1 (102998650): adenylate cyclase 1 [K08041; EC 4.6.1.1]
* ADCY2 (103020085): adenylate cyclase 2 [K08042; EC 4.6.1.1]
* ADCY3 (103020845): adenylate cyclase 3 [K08043; EC 4.6.1.1]
* ADCY4 (103005549): adenylate cyclase 4 [K08044; EC 4.6.1.1]
* ADCY5 (103006764): adenylate cyclase 5 [K08045; EC 4.6.1.1]
* ADCY6 (103014094): adenylate cyclase 6 [K08046; EC 4.6.1.1]
* ADCY7 (102997912): adenylate cyclase 7 [K08047; EC 4.6.1.1]
* ADCY8 (103019172): adenylate cyclase 8 [K08048; EC 4.6.1.1]
* ADCY9 (103016058): adenylate cyclase 9 [K08049; EC 4.6.1.1]
* SLC22A1 (103008472): solute carrier family 22 member 1 [K08198]
* SLC22A7 (103001178): solute carrier family 22 member 7 [K08204]
* SLC22A8 (103017803): solute carrier family 22 member 8 [K08205]
* RXRA (103005517): retinoid X receptor alpha [K08524]
* NR1H4 (103000201): nuclear receptor subfamily 1 group H member 4 [K08537]
* NR0B2 (103012081): nuclear receptor subfamily 0 group B member 2 [K08563]
* SLC27A5 (103020672): solute carrier family 27 member 5 [K08748; EC 6.2.1.7]
* AQP1 (103018563): aquaporin 1 (Colton blood group) [K09864]
* AQP4 (103017635): aquaporin 4 [K09866]
* AQP8 (103015408): aquaporin 8 [K09869]
* AQP9 (103009444): aquaporin 9 [K09877]
* SULT2A1 (103005028): sulfotransferase family 2A member 1 [K11822; EC 2.8.2.14]
* SLC9A3 (103003544): solute carrier family 9 member A3 [K12040]
* LDLR (103002602): low density lipoprotein receptor [K12473]
* SLC4A4 (103015733): solute carrier family 4 member 4 [K13575]
* SLC4A2 (103018324): solute carrier family 4 member 2 [K13855]
* SLC4A5 (103000129): solute carrier family 4 member 5 [K13857]
* SCARB1 (103014321): scavenger receptor class B member 1 [K13885]
* SLC5A1 (103006834): solute carrier family 5 member 1 [K14158]
* SLC10A1 (103016810): solute carrier family 10 member 1 [K14341]
* SLC10A2 (103016322): solute carrier family 10 member 2 [K14342]
* NCEH1 (103021143): neutral cholesterol ester hydrolase 1 [K14349; EC 3.1.1.-]
* SLC51A (103010733): solute carrier family 51 alpha subunit [K14360]
* SLC51B (103003973): solute carrier family 51 beta subunit [K14361]
* CA2 (103014000): carbonic anhydrase 2 [K18245; EC 4.2.1.1]

This pathway is Bile secretion - Balaenoptera acutorostrata scammoni (minke whale).
KEGG pathway bacu04976
Class: Organismal Systems > Digestive system
